Organism: Frankliniella occidentalis. Proteins placed by automatic annotation (unreviewed entries).

Sub-pathway: dUMP from dCTP (dUTP route)
Step 2 of 2: dUTP diphosphatase (EC 3.6.1.23). Genes: LOC113206914 (A0A6J1SE66)
  dUTP + H2O = dUMP + diphosphate + H(+) [RHEA:10248]

Pathway: dUMP biosynthesis (pyrimidine metabolism) in Frankliniella occidentalis.
